One subsystem of 16bestgem Saccharina latissima FEMALE, a genome-scale metabolic model of Saccharina latissima: 3 reactions and 12 genes.

- protoheme + 2 H+ <=> protoporphyrin IX + Fe2+ in the cytosol. ferrochelatase, encoded by (S_latissima_F_contig244_7651_1) or (S_latissima_F_contig249_7794_1) or (S_latissima_F_contig1392_2884_1 and S_latissima_F_contig1392_2885_1) or (S_latissima_F_contig539_13120_1).
- uroporphyrinogen-III + 4 H+ => coproporphyrinogen III + 4 CO2 in the cytosol. Uroporphyrinogen-III carboxy-lyase, encoded by (S_latissima_F_contig6_13780_1) or (S_latissima_F_contig6_13783_1) or (S_latissima_F_contig49_12405_1) or (S_latissima_F_contig136_2643_1) or (S_latissima_F_contig49_12404_1).
- 2 S-adenosyl-L-methionine + coproporphyrinogen III => protoporphyrinogen IX + 2 CO2 + 2 L-methionine + 2 5'-deoxyadenosine in the cytosol. coproporphyrinogen-III:S-adenosyl-L-methionine, encoded by S_latissima_F_contig2366_7413_1 and S_latissima_F_contig2474_7753_1.

Genes: S_latissima_F_contig2366_7413_1, S_latissima_F_contig2474_7753_1, S_latissima_F_contig244_7651_1, S_latissima_F_contig249_7794_1, S_latissima_F_contig1392_2884_1, S_latissima_F_contig1392_2885_1, S_latissima_F_contig539_13120_1, S_latissima_F_contig6_13780_1, S_latissima_F_contig6_13783_1, S_latissima_F_contig49_12405_1, S_latissima_F_contig136_2643_1, S_latissima_F_contig49_12404_1

Subsystem: heme b biosynthesis II (oxygen-independent)